Organism: Mus musculus
Source: Rat Genome Database disease ontology annotations
Further genes annotated only to more specific terms: 4095
Evidence codes: ISO sequence orthology

Genes annotated directly (1):
- Atm (ataxia telangiectasia mutated): ISO from ClinVar PMID:11606401

Disease: thymus cancer
An immune system cancer located in the thymus.
Identifier: DOID:3277
Synonyms: cancer of the thymus; cancer of thymus; thymic cancer; thymic cancers; thymus cancers
Parent terms: is a lymphatic system cancer; is a endocrine gland cancer; is a thoracic cancer; is a Thymus Neoplasms
Child terms with annotated genes: thymoma (4096)
